Oxidative phosphorylation in Halomonas chromatireducens

Class: Energy metabolism. Proteins placed by automatic annotation (unreviewed entries).

Member: cytochrome-c oxidase (EC 7.1.1.9). Genes: LOKO_00678 (A0A0X8HC32), qoxB (LOKO_02247, A0A0X8HET0), ctaD (LOKO_03318, A0A120JWR0)
  4 Fe(II)-[cytochrome c] + O2 + 8 H(+)(in) = 4 Fe(III)-[cytochrome c] + 2 H2O + 4 H(+)(out) [RHEA:11436]
Other members. Genes: ccoP2_1 (LOKO_00675, A0A0X8HBU8)
